Thiamine metabolism - Ureibacillus thermophilus
KEGG pathway uth00730
Organism: Ureibacillus thermophilus (Prokaryotes > Bacteria > Bacilli > Ureibacillus)
The steps and any description are KEGG's general ones. This genome's genes are matched to them by orthology.
Class: Metabolism > Metabolism of cofactors and vitamins

Thiamine salvage pathway, HMP/HET => TMP (module M00899, complete in this genome):
1) 5-(2-Hydroxyethyl)-4-methylthiazole => 4-Methyl-5-(2-phosphooxyethyl)thiazole. ATP + 5-(2-Hydroxyethyl)-4-methylthiazole <=> ADP + 4-Methyl-5-(2-phosphooxyethyl)thiazole (R04448, EC 2.7.1.50). Catalysed by hydroxyethylthiazole kinase: DKZ56_09995.
2) New starting compound: 4-Amino-5-hydroxymethyl-2-methylpyrimidine => 4-Amino-2-methyl-5-(phosphooxymethyl)pyrimidine. ATP + 4-Amino-5-hydroxymethyl-2-methylpyrimidine <=> ADP + 4-Amino-2-methyl-5-(phosphooxymethyl)pyrimidine (R03471, EC 2.7.1.49). Catalysed by hydroxymethylpyrimidine/phosphomethylpyrimidine kinase: thiD (DKZ56_10000).
3) 4-Amino-2-methyl-5-(phosphooxymethyl)pyrimidine => 4-Amino-5-hydroxymethyl-2-methylpyrimidine diphosphate. ATP + 4-Amino-2-methyl-5-(phosphooxymethyl)pyrimidine <=> ADP + 4-Amino-5-hydroxymethyl-2-methylpyrimidine diphosphate (R04509, EC 2.7.4.7). Catalysed by hydroxymethylpyrimidine/phosphomethylpyrimidine kinase: thiD.
4) 4-Amino-5-hydroxymethyl-2-methylpyrimidine diphosphate + 4-Methyl-5-(2-phosphooxyethyl)thiazole => Thiamin monophosphate. 4-Amino-5-hydroxymethyl-2-methylpyrimidine diphosphate + 4-Methyl-5-(2-phosphooxyethyl)thiazole <=> Diphosphate + Thiamin monophosphate (R03223, EC 2.5.1.3). Catalysed by thiamine-phosphate pyrophosphorylase: DKZ56_10005.

Thiamine biosynthesis, prokaryotes, AIR (+ DXP/tyrosine) => TMP/TPP (module M00127, partly present):
1) Sulfur-carrier protein => Adenylyl-[sulfur-carrier protein]. Sulfur-carrier protein + ATP <=> Adenylyl-[sulfur-carrier protein] + Diphosphate (R07459, EC 2.7.7.73). Catalysed by sulfur carrier protein ThiS adenylyltransferase: DKZ56_01445.
2) Adenylyl-[sulfur-carrier protein] => Thiocarboxy-[sulfur-carrier protein]. [Enzyme]-S-sulfanylcysteine + Adenylyl-[sulfur-carrier protein] + Reduced acceptor <=> AMP + Thiocarboxy-[sulfur-carrier protein] + [Enzyme]-cysteine + Acceptor (R07461, EC 2.8.1.4). Catalysed by tRNA uracil 4-sulfurtransferase: thiI (DKZ56_12040).
3) New starting compound: L-Tyrosine => Iminoglycine. Reaction R10246. No gene is listed for this step.
4) 1-Deoxy-D-xylulose 5-phosphate + Iminoglycine + Thiocarboxy-[sulfur-carrier protein] => 2-[(2R,5Z)-2-Carboxy-4-methylthiazol-5(2H)-ylidene]ethyl phosphate. 1-Deoxy-D-xylulose 5-phosphate + Iminoglycine + Thiocarboxy-[sulfur-carrier protein] <=> 2-[(2R,5Z)-2-Carboxy-4-methylthiazol-5(2H)-ylidene]ethyl phosphate + Sulfur-carrier protein + 2 H2O (R10247, EC 2.8.1.10). Catalysed by thiazole synthase: DKZ56_01450.
5) 2-[(2R,5Z)-2-Carboxy-4-methylthiazol-5(2H)-ylidene]ethyl phosphate <=> 2-(2-Carboxy-4-methylthiazol-5-yl)ethyl phosphate (R09977, EC 5.3.99.10). Catalysed by thiazole tautomerase (transcriptional regulator TenI): tenI (DKZ56_01460).
6) New starting compound: Aminoimidazole ribotide => 4-Amino-2-methyl-5-(phosphooxymethyl)pyrimidine. Aminoimidazole ribotide + S-Adenosyl-L-methionine <=> 4-Amino-2-methyl-5-(phosphooxymethyl)pyrimidine + 5'-Deoxyadenosine + L-Methionine + Formate + CO (R03472, EC 4.1.99.17). Catalysed by phosphomethylpyrimidine synthase: thiC (DKZ56_12975).
7) 4-Amino-2-methyl-5-(phosphooxymethyl)pyrimidine => 4-Amino-5-hydroxymethyl-2-methylpyrimidine diphosphate. Reaction R04509 (thiD), as in step 3 of module M00899.
8) 4-Amino-5-hydroxymethyl-2-methylpyrimidine diphosphate + 2-(2-Carboxy-4-methylthiazol-5-yl)ethyl phosphate => Thiamin monophosphate. 4-Amino-5-hydroxymethyl-2-methylpyrimidine diphosphate + 2-(2-Carboxy-4-methylthiazol-5-yl)ethyl phosphate <=> Thiamin monophosphate + Diphosphate + CO2 (R10712, EC 2.5.1.3). Catalysed by thiamine-phosphate pyrophosphorylase: DKZ56_10005.
9) Thiamin monophosphate => Thiamin diphosphate. Reaction R00617. No gene is listed for this step.

Further reactions:
* Thiamin monophosphate => Thiamine. Thiamin monophosphate + H2O <=> Thiamine + Orthophosphate (R02135, EC 3.1.3.100). Catalysed by ribosome biogenesis GTPase / thiamine phosphate phosphatase: rsgA (DKZ56_06805).
* Thiamine => Thiamin diphosphate. ATP + Thiamine <=> AMP + Thiamin diphosphate (R00619, EC 2.7.6.2). Catalysed by thiamine pyrophosphokinase: DKZ56_06815.
* Thiamin diphosphate => Thiamin monophosphate. Thiamin diphosphate + H2O <=> Thiamin monophosphate + Orthophosphate (R00615, EC 3.6.1.-). Catalysed by ribosome biogenesis GTPase / thiamine phosphate phosphatase: rsgA.
* Thiamin diphosphate => Thiamin triphosphate. Thiamin diphosphate + ADP <=> Thiamin triphosphate + AMP (R11319, EC 2.7.4.3). Catalysed by adenylate kinase: DKZ56_03160.
* Thiamine => 4-Amino-5-hydroxymethyl-2-methylpyrimidine + 5-(2-Hydroxyethyl)-4-methylthiazole. Thiamine + H2O <=> 4-Amino-5-hydroxymethyl-2-methylpyrimidine + 5-(2-Hydroxyethyl)-4-methylthiazole + H+ (R02133, EC 3.5.99.2). Catalysed by thiaminase (transcriptional activator TenA): tenA (DKZ56_01465).
* 4-Amino-5-aminomethyl-2-methylpyrimidine => 4-Amino-5-hydroxymethyl-2-methylpyrimidine. 4-Amino-5-aminomethyl-2-methylpyrimidine + H2O <=> 4-Amino-5-hydroxymethyl-2-methylpyrimidine + Ammonia (R09993, EC 3.5.99.2). Catalysed by thiaminase (transcriptional activator TenA): tenA.
* D-Glyceraldehyde 3-phosphate + Pyruvate => 1-Deoxy-D-xylulose 5-phosphate. Pyruvate + D-Glyceraldehyde 3-phosphate <=> 1-Deoxy-D-xylulose 5-phosphate + CO2 (R05636, EC 2.2.1.7). Catalysed by 1-deoxy-D-xylulose-5-phosphate synthase: DKZ56_09580.
* [Enzyme]-cysteine + L-Cysteine => [Enzyme]-S-sulfanylcysteine. [Enzyme]-cysteine + L-Cysteine <=> [Enzyme]-S-sulfanylcysteine + L-Alanine (R07460, EC 2.8.1.7). Catalysed by cysteine desulfurase: DKZ56_11020, DKZ56_11775, DKZ56_12045.

Modules complete in this genome:
* Thiamine salvage pathway, HMP/HET => TMP (M00899)
